Pathway: Teichoic acid biosynthesis - Salinimonas marina
KEGG pathway smaa00552
Organism: Salinimonas marina (Prokaryotes > Bacteria > other Gammaproteobacteria > Salinimonas)
Projected from a reference pathway through KEGG orthologs, so not all of it need apply to this organism.
Only part of this genome's gene assignments is listed here.
Class: Metabolism > Glycan biosynthesis and metabolism

[Reactions]
di-trans,poly-cis-Undecaprenyl diphosphate => di-trans,poly-cis-Undecaprenyl phosphate. di-trans,poly-cis-Undecaprenyl diphosphate + H2O <=> di-trans,poly-cis-Undecaprenyl phosphate + Orthophosphate (R05627, EC 3.6.1.27). Catalysed by undecaprenyl-diphosphatase: IT774_14060.
